Malonyl-CoA biosynthesis in Streptomyces yokosukanensis

Class: Lipid metabolism. Proteins placed by automatic annotation (unreviewed entries).

Sub-pathway: malonyl-CoA from acetyl-CoA
Step 1 of 1: acetyl-CoA carboxytransferase (EC 2.1.3.15). Genes: AQI95_16905 (A0A101P5L0)
  N(6)-carboxybiotinyl-L-lysyl-[protein] + acetyl-CoA = N(6)-biotinyl-L-lysyl-[protein] + malonyl-CoA [RHEA:54728]
